Vitamin B6 metabolism in Chryseobacterium nakagawai
Subsystem of 1241982.8 (emmamglass/ProbioticsAndWomensHealth), a genome-scale metabolic model of Chryseobacterium nakagawai. It holds 10 reactions and 7 genes.
The model file names no subsystems; reactions are grouped by the subsystem or pathway that their identifiers have in BiGG, VMH, KEGG or MetaCyc, so a group may be only a fragment of its pathway.
The model names genes by KEGG entries, such as cnk:EG343_08925. These are probably homologs, not this organism's own genes.

1. 1.4.3.5 (Plastidal) (rxn31960_c)
   Pyridoxamine phosphate + H2O + O2 => NH3 + Pyridoxal phosphate + H2O2  (cytosol)
   Genes: cnk:EG343_08925

2. Pyridoxine:oxygen oxidoreductase (deaminating) (rxn01252_c), EC 1.1.3.12, 1.4.3.5
   Pyridoxol + O2 => Pyridoxal + H2O2  (cytosol)
   Genes: cnk:EG343_08925

3. PYRIDOXINE-4-DEHYDROGENASE-RXN (rxn38275_c), EC 1.1.1.65
   NADP + Pyridoxol <=> NADPH + H+ + Pyridoxal  (cytosol)
   Genes: bur:Bcep18194_B2855 or rpc:RPC_0451

4. Pyridoxamine:oxygen oxidoreductase (deaminating) (rxn01251_c), EC 1.4.3.5
   PM + H2O + O2 => NH3 + H2O2 + Pyridoxal  (cytosol)
   Genes: cnk:EG343_08925

5. O-Phospho-4-hydroxy-L-threonine phospho-lyase (adding water) (rxn03446_c), EC 4.2.3.1
   4-(Phosphonooxy)-threonine + H2O => 4-Hydroxy-L-threonine + Phosphate  (cytosol)
   Genes: cnk:EG343_09585

6. NAD-dependent threonine 4-phosphate dehydrogenase (rxn03951_c), EC 1.1.1.262
   NAD + 4-(Phosphonooxy)-threonine <=> 2-Amino-3-oxo-4-phosphonooxybutyrate + NADH + H+  (cytosol)
   Genes: cnk:EG343_11810

7. rxn05116 (rxn05116_c)
   H+ + 2-Amino-3-oxo-4-phosphonooxybutyrate => 3-Amino-2-oxopropyl phosphate + CO2  (cytosol)
   Genes: cnk:EG343_11810

8. pyridoxine 5'-phosphate synthase (rxn04070_c), EC 2.6.99.2
   1-deoxy-D-xylulose5-phosphate + 3-Amino-2-oxopropyl phosphate => 2 H2O + Phosphate + H+ + Pyridoxine phosphate  (cytosol)
   Genes: cnk:EG343_07080

9. 1.4.3.5 (Plastidal) (rxn38693_c)
   Pyridoxine phosphate + O2 => Pyridoxal phosphate + H2O2  (cytosol)
   Genes: cnk:EG343_08925

10. O-Phospho-4-hydroxy-L-threonine:2-oxoglutarate aminotransferase (rxn03445_c), EC 2.6.1.52
   4-(Phosphonooxy)-threonine + 2-Oxoglutarate <=> 2-Oxo-3-hydroxy-4-phosphobutanoate + L-Glutamate  (cytosol)
   Genes: cnk:EG343_25430

Genes: cnk:EG343_08925, cnk:EG343_09585, cnk:EG343_11810, cnk:EG343_07080, cnk:EG343_25430, bur:Bcep18194_B2855, rpc:RPC_0451